Organism: Rhynchosporium graminicola. Proteins placed by automatic annotation (unreviewed entries).

Sub-pathway: 4-aminobenzoate from chorismate
Step 1 of 2: aminodeoxychorismate synthase (EC 2.6.1.85). Genes: RCO7_08424 (A0A1E1L4U3)
  chorismate + L-glutamine = 4-amino-4-deoxychorismate + L-glutamate [RHEA:11672]

Sub-pathway: 7,8-dihydrofolate from 2-amino-4-hydroxy-6-hydroxymethyl-7,8-dihydropteridine diphosphate and 4-aminobenzoate
Step 1 of 2: dihydropteroate synthase (EC 2.5.1.15); 2-amino-4-hydroxy-6-hydroxymethyldihydropteridine diphosphokinase (EC 2.7.6.3); dihydroneopterin aldolase (EC 4.1.2.25). Genes: RCO7_07626 (A0A1E1KZJ3)
  (7,8-dihydropterin-6-yl)methyl diphosphate + 4-aminobenzoate = 7,8-dihydropteroate + diphosphate [RHEA:19949]
  6-hydroxymethyl-7,8-dihydropterin + ATP = (7,8-dihydropterin-6-yl)methyl diphosphate + AMP + H(+) [RHEA:11412]
  7,8-dihydroneopterin = 6-hydroxymethyl-7,8-dihydropterin + glycolaldehyde [RHEA:10540]

Not placed at a step:
Other members. Genes: RCO7_07153 (A0A1E1L8U9)

Pathway: tetrahydrofolate biosynthesis (cofactor biosynthesis) in Rhynchosporium graminicola.
